DTTP biosynthesis in Paenibacillus psychroresistens

Class: Pyrimidine metabolism. Proteins placed by automatic annotation (unreviewed entries).

Member: thymidylate synthase (EC 2.1.1.45). Genes: thyA (EHS13_25660, A0A6B8RS13)
  dUMP + (6R)-5,10-methylene-5,6,7,8-tetrahydrofolate = 7,8-dihydrofolate + dTMP [RHEA:12104]
